Pentose phosphate pathway in Chlamydomonas schloesseri

Class: Carbohydrate degradation. Proteins placed by automatic annotation (unreviewed entries).

Sub-pathway: D-ribose 5-phosphate from D-ribulose 5-phosphate (non-oxidative stage)
Step 1 of 1: ribose-5-phosphate isomerase (EC 5.3.1.6). Genes: HYH02_006827 (A0A835WIM8), HYH02_004803 (A0A835WMQ7)
  aldehydo-D-ribose 5-phosphate = D-ribulose 5-phosphate [RHEA:14657]

Sub-pathway: D-glyceraldehyde 3-phosphate and beta-D-fructose 6-phosphate from D-ribose 5-phosphate and D-xylulose 5-phosphate (non-oxidative stage)
Step 2 of 3: transaldolase (EC 2.2.1.2). Genes: HYH02_005708 (A0A835WKH8)
  D-sedoheptulose 7-phosphate + D-glyceraldehyde 3-phosphate = D-erythrose 4-phosphate + beta-D-fructose 6-phosphate [RHEA:17053]

Sub-pathway: D-ribulose 5-phosphate from D-glucose 6-phosphate (oxidative stage)
Step 1 of 3: glucose-6-phosphate dehydrogenase (NADP(+)) (EC 1.1.1.49); glucose-6-phosphate dehydrogenase [NAD(P)(+)] (EC 1.1.1.363). Genes: HYH02_005252 (A0A835WLL7), HYH02_002627 (A0A835WRP1)
  D-glucose 6-phosphate + NADP(+) = 6-phospho-D-glucono-1,5-lactone + NADPH + H(+) [RHEA:15841]
Step 2 of 3: 6-phosphogluconolactonase (EC 3.1.1.31). Genes: HYH02_006520 (A0A835WJB4)
  6-phospho-D-glucono-1,5-lactone + H2O = 6-phospho-D-gluconate + H(+) [RHEA:12556]
Step 3 of 3: phosphogluconate dehydrogenase (NADP(+)-dependent, decarboxylating) (EC 1.1.1.44). Genes: HYH02_001717 (A0A835WU54)
  6-phospho-D-gluconate + NADP(+) = D-ribulose 5-phosphate + CO2 + NADPH [RHEA:10116]

Not placed at a step:
Other members. Genes: HYH02_014226 (A0A835SKX5), HYH02_001477 (A0A835WWH2)
